A KEGG organism pathway
Organism: Nostoc punctiforme (Prokaryotes > Bacteria > Cyanobacteriota > Nostoc)
Projected from a reference pathway through KEGG orthologs, so not all of it need apply to this organism.

## Reactions
5-Fluoromuconolactone => 2-Maleylacetate. 5-Fluoromuconolactone + H2O <=> 2-Maleylacetate + Hydrofluoric acid (R08120, EC 3.1.1.45). Catalysed by carboxymethylenebutenolidase: Npun_F1319, Npun_R4685, Npun_F0855, Npun_F1215.
4-Fluoromuconolactone => 2-Maleylacetate. 4-Fluoromuconolactone + H2O <=> 2-Maleylacetate + Hydrofluoric acid (R08121, EC 3.1.1.45). Catalysed by carboxymethylenebutenolidase: Npun_F1319, Npun_R4685, Npun_F0855, Npun_F1215.

This pathway is Fluorobenzoate degradation - Nostoc punctiforme.
KEGG pathway npu00364
Class: Metabolism > Xenobiotics biodegradation and metabolism
